Hopanoid biosynthesis in Corallococcus exiguus

Class: Secondary metabolite biosynthesis. Proteins placed by automatic annotation (unreviewed entries).

Other members. Genes: GTZ93_29430 (A0A7X5BX37)
